Organism: Glycine max
Source: MapMan bin assignment (MapMan store resource 533)

Arginine (13):
LOC100800094, LOC547960, EU3, LOC100797024, glyma.08g103000, glyma.03g028000, CYN, LOC100789799, glyma.01g139300, LOC100778423, LOC547672, LOC547716, LOC547706

Gamma-aminobutyrate (7):
- ALDH5F1 (putative succinate-semialdehyde dehydrogenase, mitochondrial)
- ALDH5F2 (putative succinate-semialdehyde dehydrogenase, mitochondrial)
- LOC100781928 (glyoxylate/succinic semialdehyde reductase 2, chloroplastic)
- LOC100792355 (gamma aminobutyrate transaminase 3, chloroplastic)
- LOC100802847 (glyoxylate/succinic semialdehyde reductase 1)
- LOC100815181 (gamma aminobutyrate transaminase 3, chloroplastic)
- LOC100817216 (glyoxylate/succinic semialdehyde reductase 1-like)

Proline (8):
LOC100798942, LOC100800978, LOC100799876, PDH, LOC100797464, ALDH12A3, ALDH12A1, ALDH12A2

Lysine (7):
LOC547714, ALDH7B1, LOC100813294, LOC100811898, ALDH7B2, LOC100811246, glyma.01g042500

Threonine (5):
LOC100777200 LOC100790890 LOC100800811 LOC100802802 LOC100806463

Cysteine (8):
- GLYII-6 (putative hydroxyacylglutathione hydrolase)
- LOC100778443 (L-cysteine desulfhydrase)
- LOC100786129 (probable L-cysteine desulfhydrase, chloroplastic)
- LOC100787528 (L-cysteine desulfhydrase)
- LOC100793745 (probable L-cysteine desulfhydrase, chloroplastic)
- LOC100796732 (probable L-cysteine desulfhydrase, chloroplastic)
- LOC100796802 (thiosulfate/3-mercaptopyruvate sulfurtransferase 2)
- LOC100798053 (thiosulfate/3-mercaptopyruvate sulfurtransferase 1, mitochondrial)

Branched-chain acids (45):
ALDH6B1, ALDH6B2, ALDH6B3, glyma.08g063000, glyma.08g063200, glyma.12g134400, glyma.13g255700, glyma.u019900, LOC100170729, LOC100306241, LOC100526933, LOC100775369, LOC100776242, LOC100777073, LOC100777651, LOC100778177, LOC100778723, LOC100778785, LOC100779198, LOC100780597, LOC100782644, LOC100783594, LOC100784046, LOC100788043, LOC100788349,
LOC100789693, LOC100790069, LOC100791169, LOC100791763, LOC100793964, LOC100796766, LOC100796803, LOC100798272, LOC100798328, LOC100801507, LOC100802853, LOC100804850, LOC100806085, LOC100807623, LOC100811222, LOC100814043, LOC100817457, LOC100818776, LOC547523, MCCA

Aromatic acids (20):
- GSTZ1 (glutathione S-transferase zeta class)
- LOC100776219 (aromatic aminotransferase ISS1)
- LOC100800830 (nicotianamine aminotransferase 1)
- HGO2 (homogentisate 1,2-dioxygenase)
- LOC100802993 (tyrosine decarboxylase)
- LOC100795274 (tyrosine decarboxylase)
- LOC100803887 (aromatic aminotransferase ISS1-like)
- LOC100787822 (tyrosine decarboxylase)
- LOC100785132 (probable aminotransferase TAT2)
- glyma.06g233800
- glyma.13g294900
- GSTZ3 (glutathione S-transferase GST 25)
- HGO1 (homogentisate 1,2-dioxygenase)
- LOC100787587 (tyrosine aminotransferase-like)
- LOC100791074 (tyrosine decarboxylase 2)
- LOC100812790 (fumarylacetoacetase)
- LOC100526991 (uncharacterized LOC100526991)
- LOC732650 (tyrosine aminotransferase)
- LOC100784392 (probable aminotransferase TAT2)
- LOC100817986 (fumarylacetoacetase)

Methionine (3):
LOC100777207, LOC100781016, LOC100808736

MapMan bin: Amino acid metabolism > amino acid degradation
Identifier: 4.6
Parent bin: Amino acid metabolism
Child terms with annotated genes: Amino acid metabolism > amino acid degradation > arginine (13); Amino acid metabolism > amino acid degradation > gamma-aminobutyrate (GABA) (7); Amino acid metabolism > amino acid degradation > proline (8); Amino acid metabolism > amino acid degradation > lysine (7); Amino acid metabolism > amino acid degradation > threonine (5); Amino acid metabolism > amino acid degradation > cysteine (8); Amino acid metabolism > amino acid degradation > branched-chain amino acids (45); Amino acid metabolism > amino acid degradation > aromatic amino acids (20); Amino acid metabolism > amino acid degradation > methionine (3)
